Organism: Kalanchoe marnieriana
Source: PlantRegMap (part 2 of 5)
Method: promoter scan with the factor's binding motif, no further support

Genes with the motif in their promoter, continued:
Kalax.0051s0011, Kalax.0051s0017, Kalax.0051s0022, Kalax.0051s0032, Kalax.0051s0042, Kalax.0051s0051, Kalax.0051s0061, Kalax.0051s0065, Kalax.0051s0067, Kalax.0051s0075, Kalax.0051s0081, Kalax.0051s0083, Kalax.0051s0089, Kalax.0051s0090, Kalax.0051s0093, Kalax.0051s0100, Kalax.0051s0106, Kalax.0051s0107, Kalax.0051s0110, Kalax.0051s0118, Kalax.0051s0124, Kalax.0052s0001, Kalax.0052s0009, Kalax.0052s0015, Kalax.0052s0017,
Kalax.0052s0019, Kalax.0052s0022, Kalax.0052s0023, Kalax.0052s0026, Kalax.0052s0027, Kalax.0052s0028, Kalax.0052s0034, Kalax.0052s0051, Kalax.0052s0057, Kalax.0052s0058, Kalax.0052s0061, Kalax.0052s0066, Kalax.0052s0067, Kalax.0052s0068, Kalax.0052s0078, Kalax.0052s0079, Kalax.0052s0080, Kalax.0052s0125, Kalax.0052s0126, Kalax.0053s0005, Kalax.0053s0008, Kalax.0053s0017, Kalax.0053s0024, Kalax.0053s0030, Kalax.0053s0032,
Kalax.0053s0041, Kalax.0053s0052, Kalax.0053s0068, Kalax.0053s0069, Kalax.0053s0073, Kalax.0053s0080, Kalax.0053s0083, Kalax.0053s0085, Kalax.0053s0087, Kalax.0053s0093, Kalax.0053s0097, Kalax.0053s0100, Kalax.0053s0113, Kalax.0053s0123, Kalax.0053s0128, Kalax.0053s0131, Kalax.0053s0133, Kalax.0053s0134, Kalax.0053s0144, Kalax.0053s0148, Kalax.0054s0002, Kalax.0054s0008, Kalax.0054s0009, Kalax.0054s0020, Kalax.0054s0029,
Kalax.0054s0030, Kalax.0054s0035, Kalax.0054s0045, Kalax.0054s0046, Kalax.0054s0052, Kalax.0054s0068, Kalax.0054s0077, Kalax.0054s0080, Kalax.0054s0094, Kalax.0054s0100, Kalax.0054s0120, Kalax.0054s0122, Kalax.0055s0006, Kalax.0055s0018, Kalax.0055s0019, Kalax.0055s0021, Kalax.0055s0022, Kalax.0055s0027, Kalax.0055s0034, Kalax.0055s0037, Kalax.0055s0052, Kalax.0055s0053, Kalax.0055s0055, Kalax.0055s0058, Kalax.0055s0063,
Kalax.0055s0064, Kalax.0055s0073, Kalax.0055s0074, Kalax.0055s0090, Kalax.0055s0104, Kalax.0055s0131, Kalax.0055s0134, Kalax.0055s0138, Kalax.0055s0140, Kalax.0055s0143, Kalax.0056s0003, Kalax.0056s0010, Kalax.0056s0012, Kalax.0056s0013, Kalax.0056s0024, Kalax.0056s0025, Kalax.0056s0029, Kalax.0056s0039, Kalax.0056s0044, Kalax.0056s0047, Kalax.0056s0048, Kalax.0056s0054, Kalax.0056s0056, Kalax.0056s0059, Kalax.0056s0071,
Kalax.0056s0072, Kalax.0056s0080, Kalax.0056s0081, Kalax.0056s0084, Kalax.0056s0100, Kalax.0056s0102, Kalax.0056s0109, Kalax.0056s0114, Kalax.0056s0126, Kalax.0056s0134, Kalax.0056s0135, Kalax.0056s0138, Kalax.0056s0156, Kalax.0057s0003, Kalax.0057s0008, Kalax.0057s0011, Kalax.0057s0024, Kalax.0057s0026, Kalax.0057s0031, Kalax.0057s0032, Kalax.0057s0036, Kalax.0057s0037, Kalax.0057s0044, Kalax.0057s0045, Kalax.0057s0047,
Kalax.0057s0050, Kalax.0057s0051, Kalax.0057s0052, Kalax.0057s0067, Kalax.0057s0068, Kalax.0057s0073, Kalax.0057s0074, Kalax.0057s0080, Kalax.0057s0081, Kalax.0057s0087, Kalax.0057s0104, Kalax.0057s0107, Kalax.0057s0116, Kalax.0057s0124, Kalax.0057s0130, Kalax.0057s0136, Kalax.0057s0138, Kalax.0057s0152, Kalax.0057s0157, Kalax.0058s0004, Kalax.0058s0012, Kalax.0058s0027, Kalax.0058s0029, Kalax.0058s0031, Kalax.0058s0047,
Kalax.0058s0050, Kalax.0058s0066, Kalax.0058s0072, Kalax.0058s0075, Kalax.0058s0076, Kalax.0058s0081, Kalax.0058s0092, Kalax.0058s0093, Kalax.0058s0106, Kalax.0058s0112, Kalax.0058s0118, Kalax.0059s0001, Kalax.0059s0040, Kalax.0059s0048, Kalax.0059s0056, Kalax.0059s0057, Kalax.0059s0060, Kalax.0059s0061, Kalax.0059s0069, Kalax.0059s0073, Kalax.0059s0083, Kalax.0060s0001, Kalax.0060s0002, Kalax.0060s0011, Kalax.0060s0022,
Kalax.0060s0037, Kalax.0060s0048, Kalax.0060s0057, Kalax.0060s0060, Kalax.0060s0066, Kalax.0060s0073, Kalax.0060s0087, Kalax.0060s0109, Kalax.0060s0115, Kalax.0060s0116, Kalax.0060s0119, Kalax.0060s0131, Kalax.0060s0135, Kalax.0060s0137, Kalax.0060s0146, Kalax.0060s0147, Kalax.0060s0148, Kalax.0061s0005, Kalax.0061s0006, Kalax.0061s0011, Kalax.0061s0019, Kalax.0061s0022, Kalax.0061s0041, Kalax.0061s0042, Kalax.0061s0048,
Kalax.0061s0054, Kalax.0061s0056, Kalax.0061s0059, Kalax.0061s0067, Kalax.0061s0071, Kalax.0061s0074, Kalax.0061s0081, Kalax.0061s0084, Kalax.0061s0095, Kalax.0061s0096, Kalax.0061s0098, Kalax.0061s0101, Kalax.0061s0102, Kalax.0061s0116, Kalax.0061s0119, Kalax.0061s0124, Kalax.0061s0128, Kalax.0061s0129, Kalax.0061s0139, Kalax.0061s0140, Kalax.0061s0148, Kalax.0061s0151, Kalax.0061s0153, Kalax.0062s0025, Kalax.0062s0026,
Kalax.0062s0039, Kalax.0062s0045, Kalax.0062s0056, Kalax.0062s0074, Kalax.0062s0075, Kalax.0062s0083, Kalax.0062s0098, Kalax.0062s0103, Kalax.0063s0001, Kalax.0063s0019, Kalax.0063s0023, Kalax.0063s0024, Kalax.0063s0036, Kalax.0063s0037, Kalax.0063s0038, Kalax.0063s0041, Kalax.0063s0052, Kalax.0063s0061, Kalax.0063s0066, Kalax.0063s0071, Kalax.0063s0077, Kalax.0063s0081, Kalax.0063s0091, Kalax.0063s0116, Kalax.0063s0124,
Kalax.0063s0125, Kalax.0063s0130, Kalax.0063s0139, Kalax.0063s0140, Kalax.0063s0141, Kalax.0063s0144, Kalax.0064s0002, Kalax.0064s0003, Kalax.0064s0019, Kalax.0064s0031, Kalax.0064s0045, Kalax.0064s0052, Kalax.0064s0054, Kalax.0064s0057, Kalax.0064s0063, Kalax.0064s0071, Kalax.0064s0087, Kalax.0064s0088, Kalax.0064s0096, Kalax.0064s0099, Kalax.0064s0107, Kalax.0065s0002, Kalax.0065s0016, Kalax.0065s0022, Kalax.0065s0028,
Kalax.0065s0029, Kalax.0065s0037, Kalax.0065s0039, Kalax.0065s0041, Kalax.0065s0050, Kalax.0065s0053, Kalax.0065s0056, Kalax.0065s0059, Kalax.0065s0065, Kalax.0065s0066, Kalax.0065s0069, Kalax.0065s0072, Kalax.0065s0087, Kalax.0065s0104, Kalax.0065s0107, Kalax.0065s0112, Kalax.0065s0116, Kalax.0066s0006, Kalax.0066s0007, Kalax.0066s0015, Kalax.0066s0018, Kalax.0066s0022, Kalax.0066s0034, Kalax.0066s0068, Kalax.0066s0072,
Kalax.0066s0079, Kalax.0066s0082, Kalax.0066s0083, Kalax.0066s0084, Kalax.0066s0087, Kalax.0066s0088, Kalax.0066s0089, Kalax.0067s0007, Kalax.0067s0011, Kalax.0067s0032, Kalax.0067s0035, Kalax.0067s0038, Kalax.0067s0043, Kalax.0067s0044, Kalax.0067s0050, Kalax.0067s0052, Kalax.0067s0062, Kalax.0067s0064, Kalax.0067s0068, Kalax.0067s0073, Kalax.0067s0102, Kalax.0067s0105, Kalax.0067s0107, Kalax.0067s0109, Kalax.0067s0112,
Kalax.0067s0125, Kalax.0067s0127, Kalax.0068s0013, Kalax.0068s0026, Kalax.0068s0044, Kalax.0068s0048, Kalax.0068s0049, Kalax.0068s0050, Kalax.0068s0055, Kalax.0068s0056, Kalax.0068s0071, Kalax.0068s0081, Kalax.0068s0086, Kalax.0068s0096, Kalax.0069s0009, Kalax.0069s0025, Kalax.0069s0029, Kalax.0069s0050, Kalax.0069s0058, Kalax.0069s0083, Kalax.0069s0087, Kalax.0069s0097, Kalax.0070s0007, Kalax.0070s0012, Kalax.0070s0014,
Kalax.0070s0015, Kalax.0070s0022, Kalax.0070s0031, Kalax.0070s0035, Kalax.0070s0047, Kalax.0070s0051, Kalax.0070s0055, Kalax.0070s0060, Kalax.0070s0066, Kalax.0070s0070, Kalax.0070s0074, Kalax.0070s0076, Kalax.0070s0077, Kalax.0070s0078, Kalax.0071s0017, Kalax.0071s0019, Kalax.0071s0042, Kalax.0071s0051, Kalax.0071s0057, Kalax.0071s0059, Kalax.0071s0061, Kalax.0071s0062, Kalax.0071s0069, Kalax.0071s0070, Kalax.0071s0077,
Kalax.0071s0078, Kalax.0072s0002, Kalax.0072s0008, Kalax.0072s0038, Kalax.0072s0052, Kalax.0072s0070, Kalax.0072s0071, Kalax.0072s0078, Kalax.0072s0083, Kalax.0072s0087, Kalax.0072s0089, Kalax.0072s0096, Kalax.0072s0097, Kalax.0072s0098, Kalax.0072s0100, Kalax.0073s0001, Kalax.0073s0003, Kalax.0073s0014, Kalax.0073s0016, Kalax.0073s0024, Kalax.0073s0040, Kalax.0073s0044, Kalax.0073s0045, Kalax.0073s0048, Kalax.0073s0055,
Kalax.0073s0060, Kalax.0073s0071, Kalax.0073s0072, Kalax.0073s0074, Kalax.0073s0079, Kalax.0073s0084, Kalax.0073s0095, Kalax.0074s0053, Kalax.0074s0070, Kalax.0075s0005, Kalax.0075s0006, Kalax.0075s0010, Kalax.0075s0045, Kalax.0075s0052, Kalax.0075s0053, Kalax.0075s0072, Kalax.0076s0006, Kalax.0076s0008, Kalax.0076s0009, Kalax.0076s0018, Kalax.0076s0019, Kalax.0076s0030, Kalax.0076s0037, Kalax.0076s0058, Kalax.0076s0081,
Kalax.0076s0084, Kalax.0077s0010, Kalax.0077s0030, Kalax.0077s0032, Kalax.0077s0050, Kalax.0077s0054, Kalax.0077s0057, Kalax.0077s0067, Kalax.0077s0070, Kalax.0077s0074, Kalax.0077s0075, Kalax.0077s0082, Kalax.0077s0084, Kalax.0078s0013, Kalax.0078s0019, Kalax.0078s0030, Kalax.0078s0041, Kalax.0078s0045, Kalax.0078s0058, Kalax.0078s0067, Kalax.0078s0079, Kalax.0078s0082, Kalax.0078s0086, Kalax.0078s0087, Kalax.0078s0089,
Kalax.0078s0090, Kalax.0079s0010, Kalax.0079s0017, Kalax.0079s0021, Kalax.0079s0027, Kalax.0079s0029, Kalax.0079s0038, Kalax.0079s0039, Kalax.0079s0071, Kalax.0079s0077, Kalax.0080s0003, Kalax.0080s0006, Kalax.0080s0012, Kalax.0080s0015, Kalax.0080s0016, Kalax.0080s0022, Kalax.0080s0023, Kalax.0080s0027, Kalax.0080s0032, Kalax.0080s0044, Kalax.0080s0050, Kalax.0080s0051, Kalax.0080s0059, Kalax.0081s0011, Kalax.0081s0012,
Kalax.0081s0027, Kalax.0081s0034, Kalax.0081s0057, Kalax.0081s0063, Kalax.0081s0070, Kalax.0081s0081, Kalax.0081s0082, Kalax.0081s0091, Kalax.0081s0093, Kalax.0082s0010, Kalax.0082s0033, Kalax.0082s0037, Kalax.0082s0040, Kalax.0082s0043, Kalax.0082s0048, Kalax.0082s0055, Kalax.0082s0064, Kalax.0082s0066, Kalax.0082s0075, Kalax.0082s0082, Kalax.0082s0086, Kalax.0082s0103, Kalax.0083s0003, Kalax.0083s0014, Kalax.0083s0024,
Kalax.0083s0027, Kalax.0083s0036, Kalax.0083s0042, Kalax.0083s0053, Kalax.0083s0056, Kalax.0084s0008, Kalax.0084s0009, Kalax.0084s0017, Kalax.0084s0019, Kalax.0084s0022, Kalax.0084s0045, Kalax.0084s0075, Kalax.0084s0093, Kalax.0084s0099, Kalax.0084s0103, Kalax.0085s0004, Kalax.0085s0009, Kalax.0085s0010, Kalax.0085s0013, Kalax.0085s0018, Kalax.0085s0019, Kalax.0085s0024, Kalax.0085s0026, Kalax.0085s0027, Kalax.0085s0030,
Kalax.0085s0031, Kalax.0085s0035, Kalax.0085s0045, Kalax.0085s0051, Kalax.0085s0075, Kalax.0085s0089, Kalax.0085s0098, Kalax.0085s0100, Kalax.0085s0106, Kalax.0085s0108, Kalax.0085s0119, Kalax.0086s0013, Kalax.0086s0022, Kalax.0086s0035, Kalax.0086s0038, Kalax.0086s0040, Kalax.0086s0041, Kalax.0086s0047, Kalax.0086s0052, Kalax.0086s0055, Kalax.0086s0058, Kalax.0086s0059, Kalax.0086s0067, Kalax.0086s0078, Kalax.0086s0091,
Kalax.0086s0093, Kalax.0086s0104, Kalax.0087s0005, Kalax.0087s0014, Kalax.0087s0015, Kalax.0087s0016, Kalax.0087s0017, Kalax.0087s0021, Kalax.0087s0023, Kalax.0087s0034, Kalax.0087s0038, Kalax.0087s0055, Kalax.0087s0057, Kalax.0087s0066, Kalax.0087s0068, Kalax.0087s0070, Kalax.0087s0071, Kalax.0087s0082, Kalax.0088s0004, Kalax.0088s0013, Kalax.0088s0015, Kalax.0088s0020, Kalax.0088s0026, Kalax.0088s0027, Kalax.0088s0031,
Kalax.0088s0036, Kalax.0088s0057, Kalax.0088s0073, Kalax.0088s0079, Kalax.0088s0087, Kalax.0088s0088, Kalax.0088s0097, Kalax.0089s0004, Kalax.0089s0014, Kalax.0089s0016, Kalax.0089s0018, Kalax.0089s0031, Kalax.0089s0038, Kalax.0089s0043, Kalax.0089s0049, Kalax.0089s0056, Kalax.0089s0071, Kalax.0089s0086, Kalax.0089s0087, Kalax.0089s0099, Kalax.0090s0001, Kalax.0090s0004, Kalax.0090s0009, Kalax.0090s0013, Kalax.0090s0025,
Kalax.0090s0028, Kalax.0090s0029, Kalax.0090s0041, Kalax.0090s0057, Kalax.0090s0061, Kalax.0090s0070, Kalax.0091s0002, Kalax.0091s0003, Kalax.0091s0004, Kalax.0091s0006, Kalax.0091s0015, Kalax.0091s0022, Kalax.0091s0031, Kalax.0091s0039, Kalax.0091s0041, Kalax.0091s0047, Kalax.0091s0049, Kalax.0091s0053, Kalax.0091s0059, Kalax.0091s0061, Kalax.0091s0063, Kalax.0091s0064, Kalax.0091s0066, Kalax.0091s0072, Kalax.0091s0078,
Kalax.0091s0082, Kalax.0091s0089, Kalax.0091s0090, Kalax.0091s0094, Kalax.0091s0097, Kalax.0091s0100, Kalax.0091s0108, Kalax.0091s0111, Kalax.0091s0115, Kalax.0092s0001, Kalax.0092s0002, Kalax.0092s0031, Kalax.0092s0033, Kalax.0092s0034, Kalax.0092s0054, Kalax.0092s0055, Kalax.0092s0056, Kalax.0092s0082, Kalax.0092s0097, Kalax.0092s0098, Kalax.0093s0021, Kalax.0093s0022, Kalax.0093s0045, Kalax.0093s0055, Kalax.0093s0058,
Kalax.0093s0060, Kalax.0093s0064, Kalax.0093s0073, Kalax.0093s0077, Kalax.0094s0011, Kalax.0094s0017, Kalax.0094s0019, Kalax.0094s0030, Kalax.0094s0031, Kalax.0094s0036, Kalax.0094s0044, Kalax.0094s0052, Kalax.0094s0065, Kalax.0095s0003, Kalax.0095s0014, Kalax.0095s0020, Kalax.0095s0022, Kalax.0095s0031, Kalax.0095s0032, Kalax.0095s0049, Kalax.0095s0054, Kalax.0095s0061, Kalax.0095s0071, Kalax.0095s0075, Kalax.0095s0076,
Kalax.0095s0082, Kalax.0096s0006, Kalax.0096s0028, Kalax.0096s0029, Kalax.0096s0030, Kalax.0096s0032, Kalax.0096s0033, Kalax.0096s0043, Kalax.0096s0044, Kalax.0096s0053, Kalax.0096s0062, Kalax.0096s0066, Kalax.0096s0076, Kalax.0096s0089, Kalax.0097s0004, Kalax.0097s0011, Kalax.0097s0013, Kalax.0097s0023, Kalax.0097s0025, Kalax.0097s0032, Kalax.0097s0033, Kalax.0097s0035, Kalax.0097s0036, Kalax.0097s0039, Kalax.0097s0042,
Kalax.0097s0046, Kalax.0097s0047, Kalax.0097s0049, Kalax.0097s0066, Kalax.0097s0069, Kalax.0097s0071, Kalax.0097s0076, Kalax.0097s0079, Kalax.0097s0081, Kalax.0097s0082, Kalax.0097s0084, Kalax.0097s0104, Kalax.0098s0004, Kalax.0098s0011, Kalax.0098s0016, Kalax.0098s0029, Kalax.0098s0031, Kalax.0098s0035, Kalax.0098s0039, Kalax.0098s0053, Kalax.0099s0007, Kalax.0099s0010, Kalax.0099s0040, Kalax.0099s0043, Kalax.0099s0047,
Kalax.0099s0051, Kalax.0099s0053, Kalax.0099s0060, Kalax.0099s0064, Kalax.0099s0065, Kalax.0099s0070, Kalax.0099s0071, Kalax.0099s0075, Kalax.0099s0080, Kalax.0099s0082, Kalax.0099s0083, Kalax.0100s0010, Kalax.0100s0027, Kalax.0100s0033, Kalax.0100s0034, Kalax.0100s0036, Kalax.0100s0043, Kalax.0100s0044, Kalax.0100s0046, Kalax.0100s0053, Kalax.0100s0071, Kalax.0100s0072, Kalax.0100s0080, Kalax.0100s0089, Kalax.0100s0091,
Kalax.0100s0099, Kalax.0100s0102, Kalax.0101s0004, Kalax.0101s0016, Kalax.0101s0034, Kalax.0101s0045, Kalax.0102s0015, Kalax.0102s0026, Kalax.0102s0036, Kalax.0102s0040, Kalax.0102s0042, Kalax.0102s0055, Kalax.0102s0063, Kalax.0102s0073, Kalax.0102s0080, Kalax.0102s0085, Kalax.0102s0094, Kalax.0102s0095, Kalax.0102s0098, Kalax.0102s0104, Kalax.0103s0004, Kalax.0103s0006, Kalax.0103s0014, Kalax.0103s0016, Kalax.0103s0025,
Kalax.0103s0028, Kalax.0103s0029, Kalax.0103s0042, Kalax.0103s0071, Kalax.0103s0072, Kalax.0103s0078, Kalax.0103s0085, Kalax.0103s0087, Kalax.0103s0092, Kalax.0103s0093, Kalax.0103s0100, Kalax.0104s0036, Kalax.0104s0040, Kalax.0104s0042, Kalax.0104s0047, Kalax.0104s0049, Kalax.0104s0050, Kalax.0104s0057, Kalax.0104s0058, Kalax.0104s0062, Kalax.0104s0063, Kalax.0104s0065, Kalax.0104s0088, Kalax.0104s0089, Kalax.0104s0090,
Kalax.0104s0091, Kalax.0104s0104, Kalax.0105s0003, Kalax.0105s0011, Kalax.0105s0012, Kalax.0105s0013, Kalax.0105s0017, Kalax.0105s0022, Kalax.0105s0025, Kalax.0105s0033, Kalax.0105s0044, Kalax.0105s0045, Kalax.0105s0050, Kalax.0105s0073, Kalax.0105s0074, Kalax.0105s0079, Kalax.0106s0004, Kalax.0106s0026, Kalax.0106s0030, Kalax.0106s0036, Kalax.0106s0037, Kalax.0106s0042, Kalax.0106s0047, Kalax.0106s0055, Kalax.0106s0067,
Kalax.0107s0015, Kalax.0107s0017, Kalax.0107s0020, Kalax.0107s0025, Kalax.0107s0026, Kalax.0107s0060, Kalax.0107s0062, Kalax.0107s0066, Kalax.0107s0090, Kalax.0107s0092, Kalax.0108s0015, Kalax.0108s0040, Kalax.0108s0067, Kalax.0108s0068, Kalax.0108s0071, Kalax.0108s0073, Kalax.0109s0004, Kalax.0109s0005, Kalax.0109s0006, Kalax.0109s0009, Kalax.0109s0014, Kalax.0109s0015, Kalax.0109s0019, Kalax.0109s0022, Kalax.0109s0023,
Kalax.0109s0025, Kalax.0109s0027, Kalax.0109s0029, Kalax.0109s0030, Kalax.0109s0042, Kalax.0109s0051, Kalax.0109s0054, Kalax.0109s0055, Kalax.0109s0058, Kalax.0109s0067, Kalax.0109s0069, Kalax.0109s0070, Kalax.0109s0072, Kalax.0109s0074, Kalax.0109s0081, Kalax.0109s0099, Kalax.0109s0100, Kalax.0109s0102, Kalax.0110s0008, Kalax.0110s0009, Kalax.0110s0017, Kalax.0110s0023, Kalax.0110s0033, Kalax.0110s0057, Kalax.0110s0062,
Kalax.0110s0066, Kalax.0110s0068, Kalax.0110s0073, Kalax.0110s0082, Kalax.0110s0089, Kalax.0110s0091, Kalax.0110s0094, Kalax.0111s0020, Kalax.0111s0022, Kalax.0111s0032, Kalax.0111s0040, Kalax.0111s0041, Kalax.0111s0043, Kalax.0111s0044, Kalax.0111s0045, Kalax.0111s0058, Kalax.0111s0074, Kalax.0111s0083, Kalax.0112s0001, Kalax.0112s0007, Kalax.0112s0013, Kalax.0112s0025, Kalax.0112s0030, Kalax.0112s0031, Kalax.0112s0033,
Kalax.0112s0035, Kalax.0112s0036, Kalax.0112s0037, Kalax.0112s0056, Kalax.0112s0066, Kalax.0112s0067, Kalax.0112s0081, Kalax.0112s0082, Kalax.0112s0093, Kalax.0112s0094, Kalax.0112s0095, Kalax.0113s0002, Kalax.0113s0005, Kalax.0113s0009, Kalax.0113s0011, Kalax.0113s0013, Kalax.0113s0016, Kalax.0113s0017, Kalax.0113s0027, Kalax.0113s0044, Kalax.0113s0046, Kalax.0113s0053, Kalax.0114s0001, Kalax.0114s0037, Kalax.0114s0042,
Kalax.0114s0047, Kalax.0114s0051, Kalax.0114s0055, Kalax.0114s0062, Kalax.0114s0076, Kalax.0114s0081, Kalax.0114s0084, Kalax.0114s0092, Kalax.0114s0101, Kalax.0114s0102, Kalax.0114s0105, Kalax.0114s0106, Kalax.0114s0107, Kalax.0114s0110, Kalax.0114s0113, Kalax.0114s0114, Kalax.0114s0120, Kalax.0114s0121, Kalax.0115s0013, Kalax.0115s0023, Kalax.0115s0032, Kalax.0115s0034, Kalax.0115s0054, Kalax.0115s0061, Kalax.0115s0063,
Kalax.0115s0066, Kalax.0115s0067, Kalax.0115s0073, Kalax.0115s0075, Kalax.0115s0087, Kalax.0115s0088, Kalax.0115s0089, Kalax.0115s0094, Kalax.0115s0107, Kalax.0116s0002, Kalax.0116s0009, Kalax.0116s0048, Kalax.0116s0050, Kalax.0116s0053, Kalax.0116s0055, Kalax.0116s0066, Kalax.0116s0067, Kalax.0116s0068, Kalax.0117s0004, Kalax.0117s0008, Kalax.0117s0014, Kalax.0117s0024, Kalax.0117s0029, Kalax.0117s0035, Kalax.0117s0036,
Kalax.0117s0044, Kalax.0117s0047, Kalax.0117s0051, Kalax.0117s0052, Kalax.0117s0060, Kalax.0117s0067, Kalax.0117s0068, Kalax.0117s0071, Kalax.0117s0072, Kalax.0117s0073, Kalax.0117s0083, Kalax.0117s0091, Kalax.0117s0092, Kalax.0117s0106, Kalax.0118s0001, Kalax.0118s0004, Kalax.0118s0019, Kalax.0118s0027, Kalax.0118s0037, Kalax.0118s0053, Kalax.0118s0057, Kalax.0118s0062, Kalax.0118s0063, Kalax.0118s0064, Kalax.0118s0073,
Kalax.0118s0079, Kalax.0118s0086, Kalax.0119s0003, Kalax.0119s0011, Kalax.0119s0023, Kalax.0119s0025, Kalax.0119s0037, Kalax.0119s0056, Kalax.0119s0062, Kalax.0119s0069, Kalax.0120s0001, Kalax.0120s0020, Kalax.0120s0024, Kalax.0120s0040, Kalax.0120s0041, Kalax.0120s0044, Kalax.0120s0053, Kalax.0120s0056, Kalax.0120s0058, Kalax.0120s0067, Kalax.0120s0068, Kalax.0121s0004, Kalax.0121s0005, Kalax.0121s0007, Kalax.0121s0015,
Kalax.0121s0035, Kalax.0121s0042, Kalax.0121s0043, Kalax.0121s0044, Kalax.0121s0062, Kalax.0122s0004, Kalax.0122s0007, Kalax.0122s0019, Kalax.0122s0029, Kalax.0122s0041, Kalax.0122s0046, Kalax.0122s0058, Kalax.0122s0062, Kalax.0122s0063, Kalax.0122s0070, Kalax.0122s0071, Kalax.0123s0010, Kalax.0123s0021, Kalax.0123s0035, Kalax.0123s0036, Kalax.0123s0044, Kalax.0123s0049, Kalax.0124s0003, Kalax.0124s0009, Kalax.0124s0030,
Kalax.0124s0031, Kalax.0124s0041, Kalax.0124s0042, Kalax.0124s0058, Kalax.0124s0069, Kalax.0125s0012, Kalax.0125s0027, Kalax.0125s0028, Kalax.0125s0030, Kalax.0125s0036, Kalax.0125s0043, Kalax.0125s0060, Kalax.0125s0061, Kalax.0126s0001, Kalax.0126s0032, Kalax.0126s0033, Kalax.0126s0034, Kalax.0126s0044, Kalax.0126s0052, Kalax.0126s0054, Kalax.0126s0055, Kalax.0126s0057, Kalax.0126s0059, Kalax.0126s0071, Kalax.0126s0072,
Kalax.0127s0013, Kalax.0127s0017, Kalax.0127s0040, Kalax.0127s0053, Kalax.0127s0058, Kalax.0127s0059, Kalax.0127s0065, Kalax.0127s0074, Kalax.0128s0011, Kalax.0128s0023, Kalax.0128s0025, Kalax.0128s0028, Kalax.0128s0041, Kalax.0128s0046, Kalax.0128s0048, Kalax.0128s0061, Kalax.0128s0062, Kalax.0128s0065, Kalax.0128s0068, Kalax.0128s0069, Kalax.0129s0005, Kalax.0129s0029, Kalax.0129s0036, Kalax.0129s0056, Kalax.0130s0002,
Kalax.0130s0006, Kalax.0130s0007, Kalax.0130s0020, Kalax.0130s0026, Kalax.0130s0028, Kalax.0130s0030, Kalax.0130s0032, Kalax.0130s0039, Kalax.0130s0042, Kalax.0130s0057, Kalax.0130s0062, Kalax.0130s0070, Kalax.0130s0071, Kalax.0130s0074, Kalax.0130s0075, Kalax.0130s0077, Kalax.0130s0082, Kalax.0130s0095, Kalax.0130s0096, Kalax.0130s0100, Kalax.0131s0005, Kalax.0131s0006, Kalax.0131s0008, Kalax.0131s0014, Kalax.0131s0015,
Kalax.0131s0016, Kalax.0131s0023, Kalax.0131s0025, Kalax.0131s0035, Kalax.0131s0041, Kalax.0131s0042, Kalax.0131s0044, Kalax.0131s0046, Kalax.0131s0052, Kalax.0131s0072, Kalax.0131s0076, Kalax.0131s0081, Kalax.0132s0001, Kalax.0132s0007, Kalax.0132s0011, Kalax.0132s0015, Kalax.0132s0019, Kalax.0132s0020, Kalax.0132s0021, Kalax.0132s0025, Kalax.0132s0029, Kalax.0132s0030, Kalax.0132s0031, Kalax.0132s0035, Kalax.0132s0037,
Kalax.0132s0039, Kalax.0132s0044, Kalax.0132s0049, Kalax.0132s0061, Kalax.0132s0072, Kalax.0132s0074, Kalax.0132s0075, Kalax.0132s0090, Kalax.0132s0091, Kalax.0132s0093, Kalax.0133s0017, Kalax.0133s0022, Kalax.0133s0024, Kalax.0133s0025, Kalax.0133s0032, Kalax.0133s0033, Kalax.0133s0034, Kalax.0133s0044, Kalax.0133s0045, Kalax.0133s0052, Kalax.0133s0056, Kalax.0133s0063, Kalax.0134s0013, Kalax.0134s0022, Kalax.0134s0029,
Kalax.0134s0043, Kalax.0134s0055, Kalax.0134s0059, Kalax.0135s0002, Kalax.0135s0004, Kalax.0135s0010, Kalax.0135s0014, Kalax.0135s0015, Kalax.0135s0016, Kalax.0135s0033, Kalax.0135s0036, Kalax.0135s0039, Kalax.0135s0041, Kalax.0135s0048, Kalax.0135s0051, Kalax.0135s0052, Kalax.0135s0053, Kalax.0135s0054, Kalax.0135s0060, Kalax.0135s0068, Kalax.0135s0069, Kalax.0135s0078, Kalax.0135s0083, Kalax.0135s0086, Kalax.0135s0090,
Kalax.0136s0003, Kalax.0136s0007, Kalax.0136s0010, Kalax.0136s0015, Kalax.0136s0019, Kalax.0136s0045, Kalax.0136s0053, Kalax.0136s0057, Kalax.0136s0069, Kalax.0136s0070, Kalax.0136s0071, Kalax.0136s0084, Kalax.0136s0096, Kalax.0136s0097, Kalax.0136s0103, Kalax.0136s0104, Kalax.0136s0111, Kalax.0136s0114, Kalax.0136s0123, Kalax.0136s0125, Kalax.0137s0007, Kalax.0137s0018, Kalax.0137s0050, Kalax.0137s0052, Kalax.0137s0059,
Kalax.0137s0069, Kalax.0137s0075, Kalax.0137s0076, Kalax.0137s0078, Kalax.0137s0082, Kalax.0137s0083, Kalax.0137s0084, Kalax.0138s0002, Kalax.0138s0017, Kalax.0138s0019, Kalax.0138s0023, Kalax.0138s0037, Kalax.0138s0042, Kalax.0138s0048, Kalax.0139s0001, Kalax.0139s0018, Kalax.0139s0032, Kalax.0139s0037, Kalax.0139s0049, Kalax.0139s0053, Kalax.0139s0054, Kalax.0139s0058, Kalax.0139s0071, Kalax.0139s0075, Kalax.0139s0080,
Kalax.0139s0081, Kalax.0140s0003, Kalax.0140s0009, Kalax.0140s0014, Kalax.0140s0020, Kalax.0140s0023, Kalax.0140s0025, Kalax.0140s0026, Kalax.0140s0027, Kalax.0140s0034, Kalax.0140s0037, Kalax.0140s0038, Kalax.0140s0057, Kalax.0140s0061, Kalax.0140s0063, Kalax.0140s0064, Kalax.0140s0065, Kalax.0140s0069, Kalax.0140s0078, Kalax.0140s0092, Kalax.0140s0097, Kalax.0141s0006, Kalax.0141s0007, Kalax.0141s0008, Kalax.0141s0009,
Kalax.0141s0011, Kalax.0141s0015, Kalax.0141s0030, Kalax.0141s0043, Kalax.0141s0044, Kalax.0141s0045, Kalax.0141s0048, Kalax.0141s0051, Kalax.0141s0060, Kalax.0141s0065, Kalax.0141s0071, Kalax.0141s0072, Kalax.0141s0076, Kalax.0142s0007, Kalax.0142s0018, Kalax.0142s0019, Kalax.0142s0025, Kalax.0142s0031, Kalax.0142s0033, Kalax.0142s0037, Kalax.0142s0048, Kalax.0142s0055, Kalax.0142s0058, Kalax.0142s0059, Kalax.0142s0060,
Kalax.0142s0073, Kalax.0143s0014, Kalax.0143s0015, Kalax.0143s0035, Kalax.0143s0043, Kalax.0143s0051, Kalax.0143s0053, Kalax.0143s0057, Kalax.0143s0061, Kalax.0144s0012, Kalax.0144s0025, Kalax.0144s0038, Kalax.0144s0045, Kalax.0144s0051, Kalax.0144s0053, Kalax.0144s0054, Kalax.0144s0066, Kalax.0145s0003, Kalax.0145s0016, Kalax.0145s0020, Kalax.0145s0024, Kalax.0145s0026, Kalax.0145s0041, Kalax.0145s0043, Kalax.0145s0046,
Kalax.0145s0056, Kalax.0146s0003, Kalax.0146s0005, Kalax.0146s0015, Kalax.0146s0017, Kalax.0146s0033, Kalax.0146s0035, Kalax.0146s0038, Kalax.0146s0054, Kalax.0146s0055, Kalax.0146s0058, Kalax.0146s0059, Kalax.0146s0061, Kalax.0146s0064, Kalax.0146s0065, Kalax.0146s0068, Kalax.0146s0083, Kalax.0146s0084, Kalax.0146s0085, Kalax.0146s0088, Kalax.0147s0006, Kalax.0147s0008, Kalax.0147s0009, Kalax.0147s0013, Kalax.0147s0014,
Kalax.0147s0035, Kalax.0147s0039, Kalax.0147s0042, Kalax.0147s0044, Kalax.0147s0048, Kalax.0147s0052, Kalax.0147s0053, Kalax.0147s0060, Kalax.0147s0065, Kalax.0147s0072, Kalax.0148s0003, Kalax.0148s0008, Kalax.0148s0010, Kalax.0148s0015, Kalax.0148s0018, Kalax.0148s0036, Kalax.0148s0049, Kalax.0149s0007, Kalax.0149s0008, Kalax.0149s0012, Kalax.0149s0018, Kalax.0149s0028, Kalax.0149s0051, Kalax.0149s0057, Kalax.0149s0060,
Kalax.0149s0061, Kalax.0149s0062, Kalax.0149s0066, Kalax.0150s0002, Kalax.0150s0003, Kalax.0150s0004, Kalax.0150s0014, Kalax.0150s0036, Kalax.0150s0040, Kalax.0150s0043, Kalax.0150s0052, Kalax.0150s0053, Kalax.0150s0058, Kalax.0150s0063, Kalax.0150s0064, Kalax.0150s0068, Kalax.0150s0074, Kalax.0151s0018, Kalax.0151s0042, Kalax.0151s0048, Kalax.0151s0052, Kalax.0151s0055, Kalax.0151s0057, Kalax.0152s0006, Kalax.0152s0009,
Kalax.0152s0011, Kalax.0152s0012, Kalax.0152s0015, Kalax.0152s0019, Kalax.0152s0024, Kalax.0152s0027, Kalax.0152s0031, Kalax.0152s0036, Kalax.0152s0046, Kalax.0152s0055, Kalax.0152s0056, Kalax.0152s0063, Kalax.0152s0065, Kalax.0152s0066, Kalax.0152s0069, Kalax.0152s0070, Kalax.0152s0072, Kalax.0152s0081, Kalax.0152s0082, Kalax.0152s0090, Kalax.0152s0091, Kalax.0152s0093, Kalax.0152s0094, Kalax.0152s0095, Kalax.0153s0002,
Kalax.0153s0003, Kalax.0153s0011, Kalax.0153s0013, Kalax.0153s0014, Kalax.0153s0020, Kalax.0153s0032, Kalax.0153s0034, Kalax.0154s0004, Kalax.0154s0008, Kalax.0154s0015, Kalax.0154s0018, Kalax.0154s0020, Kalax.0154s0035, Kalax.0154s0042, Kalax.0154s0045, Kalax.0154s0058, Kalax.0155s0006, Kalax.0155s0009, Kalax.0155s0020, Kalax.0155s0021, Kalax.0155s0023, Kalax.0155s0034, Kalax.0155s0039, Kalax.0155s0045, Kalax.0155s0054,
Kalax.0155s0057, Kalax.0156s0013, Kalax.0156s0021, Kalax.0156s0023, Kalax.0156s0034, Kalax.0156s0037, Kalax.0156s0039, Kalax.0156s0044, Kalax.0156s0049, Kalax.0156s0055, Kalax.0156s0059, Kalax.0156s0060, Kalax.0156s0061, Kalax.0156s0063, Kalax.0156s0076, Kalax.0156s0078, Kalax.0157s0007, Kalax.0157s0017, Kalax.0157s0018, Kalax.0157s0032, Kalax.0157s0043, Kalax.0157s0044, Kalax.0157s0046, Kalax.0157s0058, Kalax.0157s0063,
Kalax.0157s0066, Kalax.0158s0001, Kalax.0158s0004, Kalax.0158s0009, Kalax.0158s0011, Kalax.0158s0022, Kalax.0158s0026, Kalax.0158s0032, Kalax.0158s0034, Kalax.0158s0035, Kalax.0158s0037, Kalax.0158s0038, Kalax.0158s0041, Kalax.0158s0042, Kalax.0158s0050, Kalax.0158s0054, Kalax.0158s0056, Kalax.0158s0074, Kalax.0158s0075, Kalax.0159s0018, Kalax.0159s0021, Kalax.0159s0024, Kalax.0159s0026, Kalax.0159s0032, Kalax.0159s0034,
Kalax.0159s0037, Kalax.0159s0040, Kalax.0159s0041, Kalax.0159s0042, Kalax.0159s0044, Kalax.0159s0046, Kalax.0159s0055, Kalax.0159s0062, Kalax.0159s0064, Kalax.0160s0001, Kalax.0160s0004, Kalax.0160s0015, Kalax.0160s0019, Kalax.0160s0025, Kalax.0160s0026, Kalax.0160s0029, Kalax.0160s0033, Kalax.0160s0039, Kalax.0160s0044, Kalax.0161s0003, Kalax.0161s0007, Kalax.0161s0008, Kalax.0161s0014, Kalax.0161s0024, Kalax.0161s0026

Regulon: Kalax.1988s0002 targets
